MapMan bin: Protein modification > phosphorylation > TKL protein kinase superfamily > LRR-VIII protein kinase families > protein kinase (LRR-VIII-1)
Species: Oryza alta
Database: MapMan bin assignment (PLAZA 5.0)
Identifier: 18.4.1.8.1
Parent bin: Protein modification > phosphorylation > TKL protein kinase superfamily > LRR-VIII protein kinase families

Genes assigned to this bin (18):
GWHGAZTO005666, GWHGAZTO005684, GWHGAZTO007220, GWHGAZTO011118, GWHGAZTO014237, GWHGAZTO023926, GWHGAZTO033964, GWHGAZTO035419, GWHGAZTO035459, GWHGAZTO057992, GWHGAZTO058013, GWHGAZTO059526, GWHGAZTO065961, GWHGAZTO074028, GWHGAZTO082911, GWHGAZTO082912, GWHGAZTO084332, GWHGAZTO084369
